Organism: Solanum lycopersicum
Source: MapMan bin assignment (PLAZA 5.0)

Genes assigned to this bin (2):
- Solyc05g055110.4
- LOC101267283 (nuclear pore complex protein NUP1)

MapMan bin: Protein translocation > nucleus > nucleocytoplasmic transport > nuclear pore complex (NPC) > nuclear basket > nucleoporin (NUP1/NUP136)
Identifier: 23.5.1.1.5.3
Parent bin: Protein translocation > nucleus > nucleocytoplasmic transport > nuclear pore complex (NPC) > nuclear basket
